AMP biosynthesis via salvage pathway in Sandaracinobacter neustonicus

Class: Purine metabolism. Proteins placed by automatic annotation (unreviewed entries).

Sub-pathway: AMP from ADP
Step 1 of 1: adenylate kinase (EC 2.7.4.3). Genes: adk (FJQ54_06935, A0A501XPF9)
  AMP + ATP = 2 ADP [RHEA:12973]

Sub-pathway: AMP from adenine
Step 1 of 1: adenine phosphoribosyltransferase (EC 2.4.2.7). Genes: apt (FJQ54_05940, A0A501XQR1)
  AMP + diphosphate = 5-phospho-alpha-D-ribose 1-diphosphate + adenine [RHEA:16609]
